# Ubiquinone and other terpenoid-quinone biosynthesis - Leptospira tipperaryensis
KEGG pathway laj00130
Organism: Leptospira tipperaryensis (Prokaryotes > Bacteria > Spirochaetota > Leptospira)
The steps and any description are KEGG's general ones. This genome's genes are matched to them by orthology.
Class: Metabolism > Metabolism of cofactors and vitamins

Ubiquinone (UQ), also called coenzyme Q, and plastoquinone (PQ) are electron carriers in oxidative phosphorylation and photosynthesis, respectively. The quinoid nucleus of ubiquinone is derived from the shikimate pathway; 4-hydroxybenzoate is directly formed from chorismate in bacteria, while it can be formed from either chorismate or tyrosine in yeast. The following biosynthesis of terpenoid moiety involves reactions of prenylation, decarboxylation, and three hydroxylations alternating with three methylations. The order of these reactions are somewhat different between bacteria and yeast. Phylloquinone (vitamin K1), menaquinone (vitamin K2), and tocopherol (vitamin E) are fat-soluble vitamins. Phylloquinone is a compound present in all photosynthetic plants serving as a cofactor for photosystem I-mediated electron transport. Menaquinone is an obligatory component of the electron-transfer pathway in bacteria.

[Menaquinone biosynthesis, modified futalosine pathway (module M00931, partly present)]
1. Chorismate => 3-[(1-Carboxyvinyl)oxy]benzoate. Chorismate <=> 3-[(1-Carboxyvinyl)oxy]benzoate + H2O (R10666, EC 4.2.1.151). Catalysed by chorismate dehydratase: A0128_04440.
2. 3-[(1-Carboxyvinyl)oxy]benzoate => 6-Amino-6-deoxyfutalosine. Reaction R10667. No gene is listed for this step.
3. 6-Amino-6-deoxyfutalosine => Dehypoxanthine futalosine. Reaction R10668. No gene is listed for this step.
4. Dehypoxanthine futalosine => Cyclic dehypoxanthine futalosine. Dehypoxanthine futalosine + S-Adenosyl-L-methionine <=> Cyclic dehypoxanthine futalosine + 5'-Deoxyadenosine + L-Methionine (R08588, EC 1.21.98.1). Catalysed by cyclic dehypoxanthinyl futalosine synthase: A0128_12070.
5. Cyclic dehypoxanthine futalosine => 1,4-Dihydroxy-6-naphthoate. Cyclic dehypoxanthine futalosine <=> 1,4-Dihydroxy-6-naphthoate + Glycerone (R08589, EC 4.1.99.29). Catalysed by 5,8-dihydroxy-2-naphthoate synthase: A0128_19375.

[Further reactions]
  4-Hydroxybenzoate + all-trans-Polyprenyl diphosphate => 4-Hydroxy-3-polyprenylbenzoate. all-trans-Polyprenyl diphosphate + 4-Hydroxybenzoate <=> 4-Hydroxy-3-polyprenylbenzoate + Diphosphate (R05000, EC 2.5.1.39). Catalysed by 4-hydroxybenzoate polyprenyltransferase: ubiA (A0128_10175).
  2-Methoxy-6-all-trans-polyprenyl-1,4-benzoquinol => 5-Methoxy-2-methyl-3-(all-trans-polyprenyl)benzene-1,4-diol. S-Adenosyl-L-methionine + 2-Methoxy-6-all-trans-polyprenyl-1,4-benzoquinol <=> S-Adenosyl-L-homocysteine + 5-Methoxy-2-methyl-3-(all-trans-polyprenyl)benzene-1,4-diol (R09737, EC 2.1.1.201). Catalysed by demethylmenaquinone methyltransferase / 2-methoxy-6-polyprenyl-1,4-benzoquinol methylase: A0128_20985.
  Demethylmenaquinol => Menaquinol. Demethylmenaquinol + S-Adenosyl-L-methionine <=> Menaquinol + S-Adenosyl-L-homocysteine (R09736, EC 2.1.1.163). Catalysed by demethylmenaquinone methyltransferase / 2-methoxy-6-polyprenyl-1,4-benzoquinol methylase: A0128_20985.
  4-Hydroxy-3-polyprenylbenzoate => 2-Polyprenylphenol. 2-Polyprenylphenol + CO2 <=> 4-Hydroxy-3-polyprenylbenzoate (R04985, EC 4.1.1.98). Catalysed by flavin prenyltransferase: A0128_10170.
  4-Hydroxybenzoyl-CoA => 4-Hydroxybenzoate. 4-Hydroxybenzoyl-CoA + H2O <=> 4-Hydroxybenzoate + CoA (R01301, EC 3.1.2.23). Catalysed by 4-hydroxybenzoyl-CoA thioesterase: A0128_05635.
  2-Polyprenyl-6-methoxy-1,4-benzoquinone + S-Adenosyl-L-methionine <=> 2-Polyprenyl-3-methyl-6-methoxy-1,4-benzoquinone + S-Adenosyl-L-homocysteine (R08774). Catalysed by demethylmenaquinone methyltransferase / 2-methoxy-6-polyprenyl-1,4-benzoquinol methylase: A0128_20985.

[Compounds on the reference map, across all species]
L-Tyrosine; 4-Hydroxybenzoate; p-Coumaroyl-CoA; Chorismate; Geranyl diphosphate; Geranylgeranyl diphosphate; Ubiquinol; trans-Cinnamate; Homogentisate; 4-Coumarate; Menaquinone; Isochorismate; 3-(4-Hydroxyphenyl)pyruvate; Phylloquinone; alpha-Tocopherol; gamma-Tocopherol; 2-Succinylbenzoate; 4-Hydroxybenzoyl-CoA; 2-Succinylbenzoyl-CoA; Phylloquinol; 1,4-Dihydroxy-2-naphthoate; (R)-3-(4-Hydroxyphenyl)lactate; 4-(beta-D-Glucosyloxy)benzoate; all-trans-Nonaprenyl diphosphate; Phytyl diphosphate; 2-Polyprenylphenol; (1R,6R)-6-Hydroxy-2-succinylcyclohexa-2,4-diene-1-carboxylate; Menaquinol; all-trans-Polyprenyl diphosphate; 4-Hydroxy-3-polyprenylbenzoate; Vitamin K1 epoxide; Spirodilactone; Geranylhydroquinone; 2-Phytyl-1,4-naphthoquinone; delta-Tocopherol; beta-Tocopherol; alpha-Tocotrienol; beta-Tocotrienol; gamma-Tocotrienol; delta-Tocotrienol; 1,4-Dihydroxy-2-naphthoyl-CoA; 2-Methyl-6-phytylquinol; 2,3-Dimethyl-5-phytylquinol; 2-Succinyl-5-enolpyruvyl-6-hydroxy-3-cyclohexene-1-carboxylate; Plastoquinol-9; Futalosine; Dehypoxanthine futalosine; Cyclic dehypoxanthine futalosine; 1,4-Dihydroxy-6-naphthoate; Shikonin; 2-Polyprenyl-6-hydroxyphenol; 2-Polyprenyl-6-methoxyphenol; 3,4-Dihydroxy-5-polyprenylbenzoate; 3-Methoxy-4-hydroxy-5-polyprenylbenzoate; 2-Methyl-6-solanyl-1,4-benzoquinol; Geranyl-hydroxybenzoate; 3''-Hydroxy-geranylhydroquinone; Deoxyshikonin; Dihydroechinofuran; Dihydroshikonofuran; Demethylmenaquinol; 2-Methoxy-6-all-trans-polyprenyl-1,4-benzoquinol; 5-Methoxy-2-methyl-3-(all-trans-polyprenyl)benzene-1,4-diol; 2,3-Epoxymenaquinone; 6-Geranylgeranyl-2-methylbenzene-1,4-diol; 6-Geranylgeranyl-2,3-dimethylbenzene-1,4-diol; 3-[(1-Carboxyvinyl)oxy]benzoate; 6-Amino-6-deoxyfutalosine; Demethylphylloquinol; 3-Demethylubiquinol; 2-Carboxy-1,4-naphthoquinone

[Related pathways]
  Oxidative phosphorylation; Phenylalanine, tyrosine and tryptophan biosynthesis; Terpenoid backbone biosynthesis
